Pathway: Taurine and hypotaurine metabolism - Terrirhizobium terrae
KEGG pathway asit00430
Organism: Terrirhizobium terrae (Prokaryotes > Bacteria > Alphaproteobacteria > Terrirhizobium)
Projected from a reference pathway through KEGG orthologs, so not all of it need apply to this organism.
Class: Metabolism > Metabolism of other amino acids

Reactions
* Taurine => 5-L-Glutamyl-taurine. (5-L-Glutamyl)-peptide + Taurine <=> Peptide + 5-L-Glutamyl-taurine (R01687, EC 2.3.2.2). Catalysed by gamma-glutamyltranspeptidase / glutathione hydrolase: ggt (N7E02_23140), N7E02_24750.
* Taurine + Pyruvate <=> Sulfoacetaldehyde + L-Alanine (R05652, EC 2.6.1.77). Catalysed by taurine-pyruvate aminotransferase: N7E02_11265.
* L-Alanine <=> Pyruvate. L-Alanine + NAD+ + H2O <=> Pyruvate + Ammonia + NADH + H+ (R00396, EC 1.4.1.1). Catalysed by alanine dehydrogenase: ald (N7E02_24355).
